A KEGG organism pathway
Organism: Bosea sp. PAMC 26642 (Prokaryotes > Bacteria > Alphaproteobacteria > Allobosea)
The steps and any description are KEGG's general ones. This genome's genes are matched to them by orthology.

## Interactions and regulation (reference wiring, genes placed by orthology)
- Key: -> activation, -| inhibition, => induced expression, =| repressed expression, --- binding, -+- dissociation, ..> indirect effect, -/- lost interaction, ... state change.
- AXW83_08035 [iscS] -> sseA/AXW83_07360 [TST]
- AXW83_08035 [iscS] -> AXW83_26225 [tusA]
- AXW83_11485 [moaD] --- AXW83_01510 [moeB]
- AXW83_11485 [moaD] -> AXW83_11490 [MOCS2B]
- AXW83_08035 [iscS] -> AXW83_01510 [moeB]

## Genes
- AXW83_08035: cysteine desulfurase [K04487; EC 2.8.1.7]
- sseA (AXW83_07740): 3-mercaptopyruvate sulfurtransferase [K01011; EC 2.8.1.1, 2.8.1.2]
- AXW83_07360: hypothetical protein [K01011; EC 2.8.1.1, 2.8.1.2]
- AXW83_26225: preprotein translocase subunit TatB [K04085; EC 2.8.1.-]
- AXW83_12025: tRNA(5-methylaminomethyl-2-thiouridylate)-methyltransferase [K00566; EC 2.8.1.13]
- AXW83_11490: molybdopterin synthase catalytic subunit [K03635; EC 2.8.1.12]
- AXW83_02435: cyclic pyranopterin phosphate synthase MoaA [K03639; EC 4.1.99.22]
- AXW83_11485: molybdopterin synthase sulfur carrier subunit [K03636]
- AXW83_01510: adenylyltransferase [K21029; EC 2.7.7.80]
- moaC (AXW83_07170): cyclic pyranopterin monophosphate synthase accessory protein [K03637; EC 4.6.1.17]
- AXW83_10630: molybdopterin adenylyltransferase [K03831; EC 2.7.7.75]

This pathway is Sulfur relay system - Bosea sp. PAMC 26642.
KEGG pathway bop04122
Class: Genetic Information Processing > Folding, sorting and degradation

Ubiquitin and ubiquitin-like proteins (Ubls) are signalling messengers that control many cellular functions, such as cell proliferation, apoptosis, and DNA repair. It is suggested that Ub-protein modification evolved from prokaryotic sulfurtransfer systems. Molybdenum cofactor (Moco) and thiamin are sulfur-containing cofactors whose biosynthesis includes a key sulfur transfer step that uses unique sulfur carrier proteins, MoaD and ThiS. Ubiquitin, MoaD, and ThiS are all structurally related proteins whose C-termini are activated through adenylation by homologous E1-like enzymes. s2T biosynthesis may share similar chemistry with Moco and thiamin synthesis. In Saccharomyces cerevisiae, Urm1 and Uba4 function as part of a ubl protein conjugation system, though they have sequence homology to bacterial sulfur-transfer enzymes and the ability to function in sulfur transfer.
